Entner-Doudoroff pathway in Pseudaquabacterium pictum

Class: Carbohydrate metabolism. Proteins placed by automatic annotation (unreviewed entries).

Member: phosphogluconate dehydratase (EC 4.2.1.12). Genes: edd (AQPW35_50570, A0A480AYH2)
  6-phospho-D-gluconate = 2-dehydro-3-deoxy-6-phospho-D-gluconate + H2O [RHEA:17277]
